Glyoxylate cycle in Allostigmatella aurantiaca

Class: Carbohydrate metabolism. Proteins placed by automatic annotation (unreviewed entries).

Sub-pathway: (S)-malate from isocitrate
Step 2 of 2: malate synthase (EC 2.3.3.9). Genes: SAMN05444354_11459 (A0A1H7X1Z8)
  glyoxylate + acetyl-CoA + H2O = (S)-malate + CoA + H(+) [RHEA:18181]
